Ligand: K4B7Z1
Organism: Solanum lycopersicum

Receptors in cell-cell communication lists:
- E5KGD3: listed by PlantPhoneDB; from orthologs
- K4AWX9: listed by PlantPhoneDB; from orthologs
- K4DA30: listed by PlantPhoneDB; from orthologs